4-hydroxyphenylacetate degradation in Pseudomonas laurylsulfatiphila

Class: Aromatic compound metabolism. Proteins placed by automatic annotation (unreviewed entries).

Other members. Genes: hpaC (CD175_09175, A0A2S6FQF1)
